# Cornified envelope formation - Kibdelosporangium phytohabitans
KEGG pathway kphy04382
Organism: Kibdelosporangium phytohabitans (Prokaryotes > Bacteria > Actinomycetota > Kibdelosporangium)
Derived from the reference map by orthology, which does not show that the pathway is active here.
Class: Organismal Systems > Development and regeneration

[Genes]
AOZ06_17340: hypothetical protein [K01201; EC 3.2.1.45]
AOZ06_37640: hypothetical protein [K01481; EC 3.5.3.15]
AOZ06_23355: histidine ammonia-lyase [K01745; EC 4.3.1.3]
AOZ06_41550: histidine ammonia-lyase [K01745; EC 4.3.1.3]
AOZ06_43280: histidine ammonia-lyase [K01745; EC 4.3.1.3]
AOZ06_47785: histidine ammonia-lyase [K01745; EC 4.3.1.3]
